Gut microbiome atlas model msp_0628: Streptomycin biosynthesis
Organism: Muribaculaceae bacterium sp1 (metagenomic species pangenome msp_0628)
8 reactions.
The model file names no subsystems; reactions are grouped by the subsystem or pathway that their identifiers have in BiGG, VMH, KEGG or MetaCyc, so a group may be only a fragment of its pathway.

reaction | equation | compartment | EC | gene rule | PMID
rxn00216: ATP:D-glucose 6-phosphotransferase | ATP + D-Glucose => ADP + D-glucose-6-phosphate | cytosol | 2.7.1.1, 2.7.1.2 | - | -
rxn05072: 1D-myo-inositol-3-phosphate lyase (isomerizing) | D-glucose-6-phosphate <=> Inositol 3-phosphate | cytosol | 5.5.1.4 | - | -
rxn00883: 1D-myo-Inositol 3-phosphate phosphahydrolase | H2O + Inositol 3-phosphate => Phosphate + H+ + L-Inositol | cytosol | 3.1.3.25 | - | -
rxn00879: myo-Inositol:NAD+ 2-oxidoreductase | NADH + H+ + 2-Inosose => NAD + L-Inositol | cytosol | 1.1.1.18 | - | -
rxn01675: dTTP:alpha-D-glucose-1-phosphate thymidylyltransferase | Glucose-1-phosphate + TTP <=> PPi + dTDPglucose | cytosol | 2.7.7.24, 2.7.7.33 | - | -
rxn01997: dTDPglucose 4,6-hydro-lyase | dTDPglucose => H2O + dTDP-4-oxo-6-deoxy-D-glucose | cytosol | 4.2.1.46 | - | -
rxn02000: dTDP-4-dehydro-6-deoxy-D-glucose 3,5-epimerase | dTDP-4-oxo-6-deoxy-D-glucose <=> dTDP-4-oxo-L-rhamnose | cytosol | 5.1.3.13 | - | -
rxn02003: dTDP-6-deoxy-L-mannose:NADP+ 4-oxidoreductase | NADPH + H+ + dTDP-4-oxo-L-rhamnose => NADP + dTDP-rhamnose | cytosol | 1.1.1.133 | - | -